Organism: Asparagus officinalis
Source: MapMan bin assignment (PLAZA 5.0)

Genes assigned to this bin (1):
- evm.TU.AsparagusV1_05.2899.V1.1

MapMan bin: Protein homeostasis > proteolysis > metallopeptidase activities > M16 families > peptidase (PQQL-like)
Identifier: 19.4.5.4.1
Parent bin: Protein homeostasis > proteolysis > metallopeptidase activities > M16 families
